Phytohormone action > abscisic acid > biosynthesis > xanthoxin oxidase (ABA2)
Avicennia marina, MapMan bin assignment (PLAZA 5.0)

Identifier: 11.1.1.5
Parent bin: Phytohormone action > abscisic acid > biosynthesis

Genes assigned to this bin (1):
- MSTRG.28041
